RNA processing > mRNA silencing > transacting siRNA pathway > endoribonuclease (DCL4)
Utricularia gibba, MapMan bin assignment (PLAZA 5.0)

Identifier: 16.9.1.3
Parent bin: RNA processing > mRNA silencing > transacting siRNA pathway

Genes assigned to this bin (1):
- unitig_46.g18389
